1D-myo-inositol hexakisphosphate biosynthesis V (from Ins(1,3,4)P3)

Organism: Rosa multiflora
Source: RmultifloraCyc enzyme list, placed on PMN pathways by enzyme name (computationally predicted pathway/genome database)

Identifier: PWY-6554
Synonyms: phytate biosynthesis
Pathway class: Phytate Biosynthesis
Linked pathways: phytate -> inositol diphosphates biosynthesis
Evidence in the reference record: computational

Summary (from the reference record of this pathway):
Summary from MetaCyc: General Background 1D-myo-inositol 1,2,3,4,5,6-hexakisphosphate (phytate, phytic acid) is one of the most prevalent forms of phosphorylated inositols in the eukaryotic cell, with a total concentration of 15-100 μM [PMID 3426614, 1684044, 8435066]. It's cellular distribution is not completely known - some of it is soluble, some is "wall-papered" around membranes, while some is bound to proteins [PMID 9838040]. In plant seeds, large amount of phytate are complexed with cations and deposited as globular inclusions in membrane-bound storage bodies [PMID 15700415]. The compound has been proposed to have a number of signaling roles, including regulation of insulin exocytosis [PMID 9114007], regulation of nuclear mRNA export [PMID 10390371, 10683435], binding of the clathrin assembly proteins AP2 and AP3 [PMID 1849645, 1371119], inhibition of clathrin cage assembly [PMID 7814377, 7829485], and inhibition of serine and threonine protein phosphatases that are thought to regulate L-type Ca2+ channels [PMID 9334307]. About This Pathway In plant cells phytate serves as a storage form of myo-inositol, phosphate and mineral nutrients for utilization during seed germination and seedling growth. It is deposited within single-membrane storage organelles referred to as protein bodies and is usually present as mixed complexes with different cations, including K+, Mg2+, Ca2+, Fe2+, and Zn2+, known as phytin [PMID 11590064, 8744268]. Although phytin only makes up about 1% of the seed weight, it may contain up to 80% of the total seed phosphorus [PMID 15700415]. Phytate is also present in other plant tissues and organs such as pollen, roots, tuber and turions in smaller quantities [PMID 14568069]. One phytate biosynthetic pathway found in plants proceeds from D-myo-inositol (1,4,5)-trisphosphate (produced by phospholipase C) as described in 1D-myo-inositol hexakisphosphate biosynthesis I (from Ins(1,4,5)P3) by a series of successive phosphorylations carried out by only two enzymes. A second, indirect pathway, has been suggested to occur via D-myo-inositol (1,3,4)-trisphosphate. The pathway is indirect because D-myo-inositol (1,3,4)-trisphosphate itself is produced from D-myo-inositol (1,4,5)-trisphosphate (see D-myo-inositol (1,3,4)-trisphosphate biosynthesis). However, once formed, D-myo-inositol (1,3,4)-trisphosphate can be phosphorylated by inositol-tetrakisphosphate 1-kinase [multifunctional] (AT5G16760.1), an enzyme that does not recognize D-myo-inositol (1,4,5)-trisphosphate as substrate [PMID 14568069]. The products of AT5G16760.1 are then phosphorylated further by the same enzymes used in 1D-myo-inositol hexakisphosphate biosynthesis I (from Ins(1,4,5)P3).

Reactions in order:
1. D-myo-inositol (1,3,4)-trisphosphate + ATP => H+ + D-myo-inositol (1,3,4,6)-tetrakisphosphate + ADP (EC 2.7.1.159; 2.7.1.133-RXN)
   enzyme: inositol 1,3,4-triphosphate 6 kinase, encoded by RMU_SC0017046.1_G000001, RMU_SC0000616.1_G000019, RMU_SC0006212.1_G000003, RMU_SC0007066.1_G000011, RMU_SC0027853.1_G000001, RMU_CO8194460.1_G000001, RMU_CO8221066.1_G000001, RMU_SC0009647.1_G000006, RMU_SC0003974.1_G000001, RMU_SC0010633.1_G000001, RMU_SC0004780.1_G000004, RMU_SSC0000139.1_G000003, RMU_SC0013671.1_G000003
2. D-myo-inositol (1,3,4,6)-tetrakisphosphate + ATP => H+ + D-myo-inositol 1,3,4,5,6-pentakisphosphate + ADP (EC 2.7.1.140; 2.7.1.140-RXN)
   enzyme: inositol 1,3,4,6-tetrakisphosphate 5-kinase, encoded by RMU_SC0006410.1_G000011
3. D-myo-inositol (1,3,4)-trisphosphate + ATP => H+ + D-myo-inositol (1,3,4,5)-tetrakisphosphate + ADP (EC 2.7.1.159; 2.7.1.139-RXN)
   enzyme: myo-inositol polyphosphate kinase, encoded by RMU_SC0017046.1_G000001, RMU_SC0000616.1_G000019, RMU_SC0006212.1_G000003, RMU_SC0007066.1_G000011, RMU_SC0027853.1_G000001, RMU_CO8194460.1_G000001, RMU_CO8221066.1_G000001, RMU_SC0009647.1_G000006, RMU_SC0003974.1_G000001, RMU_SC0010633.1_G000001, RMU_SC0004780.1_G000004, RMU_SSC0000139.1_G000003, RMU_SC0013671.1_G000003
4. D-myo-inositol (1,3,4,5)-tetrakisphosphate + ATP => H+ + D-myo-inositol 1,3,4,5,6-pentakisphosphate + ADP (EC 2.7.1.151; RXN-7184)
   no enzyme is linked to this step in the database
5. ATP + D-myo-inositol 1,3,4,5,6-pentakisphosphate => ADP + phytate + H+ (EC 2.7.1.158; RXN-7163)
   enzyme: inositol-1,3,4,5,6-pentakisphosphate 2-kinase, encoded by RMU_SSC0000452.1_G000003, RMU_SC0017046.1_G000001, RMU_SC0002292.1_G000003, RMU_SC0011127.1_G000001
   follows step 2

Genes (17): RMU_SC0017046.1_G000001, RMU_SC0000616.1_G000019, RMU_SC0006212.1_G000003, RMU_SC0007066.1_G000011, RMU_SC0027853.1_G000001, RMU_CO8194460.1_G000001, RMU_CO8221066.1_G000001, RMU_SC0009647.1_G000006, RMU_SC0003974.1_G000001, RMU_SC0010633.1_G000001, RMU_SC0004780.1_G000004, RMU_SSC0000139.1_G000003, RMU_SC0013671.1_G000003, RMU_SC0006410.1_G000011, RMU_SSC0000452.1_G000003, RMU_SC0002292.1_G000003, RMU_SC0011127.1_G000001
